Organism: Chania multitudinisentens RB-25, genome GCF_000520015.2 (Gammaproteobacteria); 16 of 27 orthologous groups of one pathway present.

- GspC, Type II secretion system/type IV pili GspC/PulC/PilP protein, contains PDZ domain (COG3031): Z042_RS11810 (WP_024913420.1, 284 aa)
- GspD, Type II/type III secretion systems/type IV pilus secretin GspD/PulD/PilQ/YscC/InvG/EscC/HrcC,GspD/ SctC family (COG1450): Z042_RS08295 (WP_024914111.1, 562 aa), Z042_RS11815 (WP_045784787.1, 651 aa)
- GspE, Type II secretion system/type IV pilus assembly ATPase GspE/PulE/PilB (COG2804): Z042_RS08310 (WP_024914115.1, 530 aa), Z042_RS11820 (WP_024913422.1, 501 aa), Z042_RS22960 (WP_024910384.1, 477 aa)
- GspF, Type II secretion system/type IV pilus membrane platform protein GspF/PulF/PilC (COG1459): Z042_RS08315 (WP_051506734.1, 361 aa), Z042_RS11825 (WP_024913423.1, 407 aa), Z042_RS22965 (WP_024910383.1, 399 aa)
- GspL, Type II secretion system/type IV pilus alignment protein GspL/PulL/PilM (COG4972): Z042_RS05755 (WP_024914415.1, 280 aa)
- GspM, Type II secretion system/type IV pilus alignment protein GspM/PulM/PilN (COG3166): Z042_RS05760 (WP_024914416.1, 178 aa)
- GspN, Type II secretion system protein GspN/PulN (COG6001): Z042_RS11865 (WP_081758465.1, 249 aa)
- GspO, Type II secretion system/type IV prepilin peptidase GspO/PulO/PilD (COG1989): Z042_RS08335 (WP_154666907.1, 232 aa), Z042_RS11870 (WP_024913432.1, 280 aa)
- GspO, Type II secretion system/type IV prepilin peptidase GspO/PulO/PilD (COG2165): Z042_RS09665 (WP_024910114.1, 168 aa), Z042_RS11830 (WP_024913424.1, 142 aa)
- GspS, Type II secretion system pilotin GspS/PulS/OutS/YacC (COG6002): Z042_RS08710 (WP_037405429.1, 115 aa), Z042_RS11795 (WP_024913417.1, 130 aa)
- ComE, Type II secretion system/DNA uptake membrane channel ComE/HofQ (COG4796): Z042_RS05775 (WP_071882793.1, 415 aa)
- PulJ, Type II secretion system protein PulJ/XcpW (COG4795): Z042_RS09670 (WP_024910115.1, 190 aa), Z042_RS11845 (WP_024913427.1, 199 aa)
- PilA, Type IV pilus major pilin PilA (COG4969): Z042_RS22955 (WP_024910385.1, 145 aa)
- PilF, Type IV pilus assembly pilotin PilF, contains TPR repeats (COG3063): Z042_RS10345 (WP_024914337.1, 309 aa), Z042_RS10810 (WP_024913145.1, 247 aa), Z042_RS19940 (WP_024911707.1, 1343 aa)
- PilT, Type IV pilus retraction ATPase PilT/PilU (COG2805): Z042_RS08585 (WP_024914281.1, 334 aa)
- PilV, Type IV pilus minor pilin/pseudopilin PilV (COG4967): Z042_RS09680 (WP_024910117.1, 119 aa)
Not found in this genome: EpsS (COG6003), FimT (COG4970), PilO (COG3167), FimV (COG3170), PilE (COG4968), PilJ (COG6004), PilW (COG4966), PilX (COG4726), PilY1 (COG3419), PilX2 (COG6006), PilY2 (COG6005)

Pathway or system: Type II secretion/Type IV pili.
